D-alanine biosynthesis in Caldicellulosiruptor kronotskyensis 2002

Class: Amino-acid biosynthesis. Proteins placed by automatic annotation (unreviewed entries).

Sub-pathway: D-alanine from L-alanine
Step 1 of 1: alanine racemase (EC 5.1.1.1). Genes: alr (Calkro_0812, E4SB39)
  L-alanine = D-alanine [RHEA:20249]
